# Homologous recombination - Anatilimnocola aggregata
KEGG pathway aagg03440
Organism: Anatilimnocola aggregata (Prokaryotes > Bacteria > Planctomycetota > Anatilimnocola)
The steps and any description are KEGG's general ones. This genome's genes are matched to them by orthology.
Class: Genetic Information Processing > Replication and repair

Genes
  recJ (ETAA8_24030): Single-stranded-DNA-specific exonuclease RecJ [K07462; EC 3.1.-.-]
  ssb (ETAA8_50210): Single-stranded DNA-binding protein [K03111]
  recO (ETAA8_03000): DNA repair protein RecO [K03584]
  recR (ETAA8_66470): Recombination protein RecR [K06187]
  recA (ETAA8_29560): Protein RecA [K03553]
  polA_1 (ETAA8_15240): DNA polymerase I [K02335; EC 2.7.7.7]
  ruvA (ETAA8_70820): Holliday junction ATP-dependent DNA helicase RuvA [K03550]
  ruvB_1 (ETAA8_08950): Holliday junction ATP-dependent DNA helicase RuvB [K03551; EC 5.6.2.4]
  ruvB_2 (ETAA8_46600): Holliday junction ATP-dependent DNA helicase RuvB [K03551; EC 5.6.2.4]
  ruvB_3 (ETAA8_47280): Holliday junction ATP-dependent DNA helicase RuvB [K03551; EC 5.6.2.4]
  ruvC (ETAA8_66330): Crossover junction endodeoxyribonuclease RuvC [K01159; EC 3.1.21.10]
  recG (ETAA8_06460): ATP-dependent DNA helicase RecG [K03655; EC 5.6.2.4]
  recD2_1 (ETAA8_09340): ATP-dependent RecD-like DNA helicase [K03581; EC 3.1.11.5]
  recD2_3 (ETAA8_45830): ATP-dependent RecD-like DNA helicase [K03581; EC 3.1.11.5]
  dnaE (ETAA8_04670): DNA polymerase III subunit alpha [K02337; EC 2.7.7.7]
  dnaN (ETAA8_00020): DNA polymerase III subunit beta [K02338; EC 2.7.7.7]
  dnaX_2 (ETAA8_66480): DNA polymerase III subunit tau [K02343; EC 2.7.7.7]
  ETAA8_52650: DNA polymerase III subunit delta [K02340; EC 2.7.7.7]
  dnaX_1 (ETAA8_31070): DNA polymerase III subunit tau [K02341; EC 2.7.7.7]
  priA (ETAA8_24650): Primosomal protein N' [K04066; EC 5.6.2.4]
